Organism: Leucobacter luti. Proteins placed by automatic annotation (unreviewed entries).

Sub-pathway: (S)-dihydroorotate from bicarbonate
Step 1 of 3: carbamoyl-phosphate synthase (glutamine-hydrolyzing) (EC 6.3.5.5); glutaminase (EC 3.5.1.2). Genes: carA (EV139_2278, A0A4Q7TVA6), carA (EDF62_2743, A0A4R6RVN4)
  hydrogencarbonate + L-glutamine + 2 ATP + H2O = carbamoyl phosphate + L-glutamate + 2 ADP + phosphate + 2 H(+) [RHEA:18633]
  L-glutamine + H2O = L-glutamate + NH4(+) [RHEA:15889]
Step 1 of 3: carbamoyl-phosphate synthase (glutamine-hydrolyzing) (EC 6.3.5.5); carbamoyl-phosphate synthase (ammonia) (EC 6.3.4.16). Genes: carB (EV139_2279, A0A4Q7TVA9), carB (EDF62_2742, A0A4R6RV48)
  hydrogencarbonate + L-glutamine + 2 ATP + H2O = carbamoyl phosphate + L-glutamate + 2 ADP + phosphate + 2 H(+) [RHEA:18633]
  hydrogencarbonate + NH4(+) + 2 ATP = carbamoyl phosphate + 2 ADP + phosphate + 2 H(+) [RHEA:18029]
Step 2 of 3: aspartate carbamoyltransferase (EC 2.1.3.2). Genes: pyrB (EV139_2275, A0A4Q7TV90), pyrB (EDF62_2746, A0A4R6RTD4)
  carbamoyl phosphate + L-aspartate = N-carbamoyl-L-aspartate + phosphate + H(+) [RHEA:20013]
Step 3 of 3: dihydroorotase (EC 3.5.2.3). Genes: pyrC (EV139_2276, A0A4Q7TYU2), pyrC (EDF62_2745, A0A4V3CXI2)
  (S)-dihydroorotate + H2O = N-carbamoyl-L-aspartate + H(+) [RHEA:24296]

Sub-pathway: orotate from (S)-dihydroorotate (quinone route)
Step 1 of 1: dihydroorotate dehydrogenase (quinone) (EC 1.3.5.2). Genes: pyrD (EV139_2774, A0A4Q7TNA1), pyrD (EDF62_1756, A0A4R6RZC6)
  (S)-dihydroorotate + a quinone = orotate + a quinol [RHEA:30187]

Sub-pathway: UMP from orotate
Step 1 of 2: orotate phosphoribosyltransferase (EC 2.4.2.10). Genes: pyrE (EV139_2441, A0A4Q7TS26), pyrE (EDF62_0089, A0A4R6S945)
  orotidine 5'-phosphate + diphosphate = orotate + 5-phospho-alpha-D-ribose 1-diphosphate [RHEA:10380]
Step 2 of 2: orotidine-5'-phosphate decarboxylase (EC 4.1.1.23). Genes: EV139_2280 (A0A4Q7TV97), EDF62_2741 (A0A4R6RTT6)
  orotidine 5'-phosphate + H(+) = UMP + CO2 [RHEA:11596]

Pathway: UMP biosynthesis via de novo pathway (pyrimidine metabolism) in Leucobacter luti.
